Biotin biosynthesis in Torulaspora delbrueckii

Class: Cofactor biosynthesis. Proteins placed by automatic annotation (unreviewed entries).

Other members. Genes: TDEL0G04840 (TDEL_0G04840, G8ZY84), TDEL0G04850 (TDEL_0G04850, G8ZY85), TDEL0G00110 (TDEL_0G00110, G8ZYA3), TDEL0H00860 (TDEL_0H00860, G8ZZA1)
